Pathway: Folate transport and metabolism - Methylocaldum marinum
KEGG pathway mmai04981
Organism: Methylocaldum marinum (Prokaryotes > Bacteria > other Gammaproteobacteria > Methylocaldum)
Derived from the reference map by orthology, which does not show that the pathway is active here.
Class: Organismal Systems > Digestive system

Genes
- sS8_3765: dihydrofolate reductase [K00287; EC 1.5.1.3]
- sS8_0403: 5-methyltetrahydrofolate--homocysteine methyltransferase [K00548; EC 2.1.1.13]
- sS8_3762: thymidylate synthase [K00560; EC 2.1.1.45]
- sS8_0137: glycine hydroxymethyltransferase [K00600; EC 2.1.2.1]
